Organism: Paenibacillus dendrobii. Proteins placed by automatic annotation (unreviewed entries).

Sub-pathway: glycerone phosphate from L-rhamnose
Step 1 of 3: L-rhamnose isomerase (EC 5.3.1.14). Genes: rhaA (GRF59_08840, A0A7X3IGX9)
  L-rhamnopyranose = L-rhamnulose [RHEA:23160]
Step 3 of 3: rhamnulose-1-phosphate aldolase (EC 4.1.2.19). Genes: rhaD (GRF59_08510, A0A7X3IGU1)
  L-rhamnulose 1-phosphate = (S)-lactaldehyde + dihydroxyacetone phosphate [RHEA:19689]

Pathway: L-rhamnose degradation (carbohydrate degradation) in Paenibacillus dendrobii.
